A KEGG organism pathway
Organism: Fervidobacterium riparium (Prokaryotes > Bacteria > Thermotogota > Fervidobacterium)
Genes are placed on KEGG's reference pathway by orthology. The organism may not use every step.

Reaction sequence 1:
(1) D-Glucose 1-phosphate => dTDP-glucose. dTTP + D-Glucose 1-phosphate <=> Diphosphate + dTDP-glucose (R02328, EC 2.7.7.24). Catalysed by glucose-1-phosphate thymidylyltransferase: IB67_01625, IB67_09910, IB67_09945.
(2) dTDP-glucose => dTDP-4-oxo-6-deoxy-D-glucose. dTDP-glucose <=> dTDP-4-oxo-6-deoxy-D-glucose + H2O (R06513, EC 4.2.1.46). Catalysed by dTDP-glucose 4,6-dehydratase: IB67_01610, IB67_09900.
(3) dTDP-4-oxo-6-deoxy-D-glucose <=> dTDP-4-dehydro-beta-L-rhamnose (R06514, EC 5.1.3.13). Catalysed by dTDP-4-dehydrorhamnose 3,5-epimerase: IB67_01620, IB67_09905.
(4) dTDP-4-dehydro-beta-L-rhamnose => dTDP-L-rhamnose. dTDP-L-rhamnose + NADP+ <=> dTDP-4-dehydro-beta-L-rhamnose + NADPH + H+ (R02777, EC 1.1.1.133). Catalysed by dTDP-4-dehydrorhamnose reductase: IB67_01615, IB67_09895.

Further reactions:
- D-Glucose 1-phosphate <=> D-Glucose 6-phosphate (R08639, EC 5.4.2.2). Catalysed by phosphoglucomutase: IB67_07930.
- D-Glucose => D-Glucose 6-phosphate. ATP + D-Glucose <=> ADP + D-Glucose 6-phosphate (R00299, EC 2.7.1.2). Catalysed by glucokinase: IB67_06475.

Compounds on the reference map, across all species:
D-Glucose; D-Glucose 6-phosphate; D-Glucose 1-phosphate; myo-Inositol; Streptomycin; dTDP-4-dehydro-beta-L-rhamnose; 2,4,6/3,5-Pentahydroxycyclohexanone; dTDP-glucose; Streptidine 6-phosphate; Streptomycin 6-phosphate; 1-Amino-1-deoxy-scyllo-inositol; Dihydrostreptomycin 6-phosphate; 1-Amino-1-deoxy-scyllo-inositol 4-phosphate; 1-Guanidino-1-deoxy-scyllo-inositol 4-phosphate; 1D-1-Guanidino-3-amino-1,3-dideoxy-scyllo-inositol; dTDP-L-rhamnose; dTDP-L-dihydrostreptose; 1D-myo-Inositol 3-phosphate; 1-Guanidino-1-deoxy-scyllo-inositol; 1D-1-Guanidino-1-deoxy-3-dehydro-scyllo-inositol; O-(1->4)-alpha-L-Dihydrostreptosyl-streptidine 6-phosphate; NDP-N-methyl-L-glucosamine; N1-Amidinostreptamine 6-phosphate; dTDP-4-oxo-6-deoxy-D-glucose

This pathway is Streptomycin biosynthesis - Fervidobacterium riparium.
KEGG pathway frr00521
Class: Metabolism > Biosynthesis of other secondary metabolites

Streptomycin is an aminocyclitol-aminoglycoside antibiotic produced by Streptomyces griseus. Streptomycin consists of aminocyclitol (streptidine), 6-deoxyhexose (streptose), and N-methyl-L-glucosamine moieties, which are formed by independent biosynthetic pathways. All of the moieties are derived from D-glucose. The streptidine moiety is synthesized via myo-inositol, which is then oxidized at C-1 and transaminated to give scyllo-inosamine. After phosphorylation, the compound is transamidinated by arginine. The same procedure is repeated at the C-3 position. The streptose moiety is made from D-glucose via a dTDP-glucose pathway. The exact biosynthetic route for the N-methyl-L-glucosamine moiety is unknown, though the biosynthetic gene cluster have been proposed.

Modules complete in this genome:
- dTDP-L-Rha biosynthesis, Glc-1P => dTDP-L-Rha (M00793)

Related pathways:
- Polyketide sugar unit biosynthesis
